Organism: Ornithinibacillus halophilus. Proteins placed by automatic annotation (unreviewed entries).

Sub-pathway: L-homoserine from L-aspartate
Step 1 of 3: aspartate kinase (EC 2.7.2.4). Genes: SAMN05216225_1001196 (A0A1M5CEH3), SAMN05216225_1001431 (A0A1M5CXC4)
  L-aspartate + ATP = 4-phospho-L-aspartate + ADP [RHEA:23776]
Step 2 of 3: aspartate-semialdehyde dehydrogenase (EC 1.2.1.11). Genes: asd (SAMN05216225_1001195, A0A1M5CDI4)
  L-aspartate 4-semialdehyde + phosphate + NADP(+) = 4-phospho-L-aspartate + NADPH + H(+) [RHEA:24284]

Pathway: L-methionine biosynthesis via de novo pathway (amino-acid biosynthesis) in Ornithinibacillus halophilus.
